A KEGG organism pathway
Organism: Aphanizomenon flos-aquae (Prokaryotes > Bacteria > Cyanobacteriota > Aphanizomenon)
Derived from the reference map by orthology, which does not show that the pathway is active here.
Only part of this genome's gene assignments is listed here.

[Reactions]
L-Selenocysteine => L-Alanine + Hydrogen selenide. L-Selenocysteine + Reduced acceptor <=> Hydrogen selenide + L-Alanine + Acceptor (R03599, EC 4.4.1.16). Catalysed by cysteine desulfurase / selenocysteine lyase: HEQ12_18735.
Selenate => Adenylyl selenate. ATP + Selenate <=> Diphosphate + Adenylyl selenate (R04929, EC 2.7.7.4). Catalysed by sulfate adenylyltransferase: sat (HEQ12_02760).
Selenohomocysteine => L-Selenomethionine. Selenohomocysteine + 5-Methyltetrahydropteroyltri-L-glutamate <=> L-Selenomethionine + Tetrahydropteroyltri-L-glutamate (R09365, EC 2.1.1.13). Catalysed by 5-methyltetrahydrofolate--homocysteine methyltransferase: metH (HEQ12_14015).
L-Selenomethionine => Selenomethionyl-tRNA(Met). ATP + L-Selenomethionine + tRNA(Met) <=> AMP + Diphosphate + Selenomethionyl-tRNA(Met) (R04773, EC 6.1.1.10). Catalysed by methionyl-tRNA synthetase: HEQ12_02015.

This pathway is Selenocompound metabolism - Aphanizomenon flos-aquae.
KEGG pathway aflo00450
Class: Metabolism > Metabolism of other amino acids
